L-valine degradation in Litorivita pollutaquae

Class: Amino-acid degradation. Proteins placed by automatic annotation (unreviewed entries).

Member: 3-hydroxyisobutyrate dehydrogenase (EC 1.1.1.31). Genes: mmsB (DI396_00710, A0A2V4N643)
  3-hydroxy-2-methylpropanoate + NAD(+) = 2-methyl-3-oxopropanoate + NADH + H(+) [RHEA:17681]
